Phosphatidylethanolamine biosynthesis in Zapornia atra

Class: Phospholipid metabolism. Proteins placed by automatic annotation (unreviewed entries).

Other members. Genes: Pisd (ZAPATR_R06112, A0A7L3FAD9), Pcyt2 (ZAPATR_R11529, A0A7L3FYV6)
